Hydrogen sulfide biosynthesis in Saccharomonospora azurea NA-128

Class: Sulfur metabolism. Proteins placed by automatic annotation (unreviewed entries).

Sub-pathway: sulfite from sulfate
Step 2 of 3: adenylyl-sulfate kinase (EC 2.7.1.25). Genes: cysC (SacazDRAFT_00696, H8GBC2)
  adenosine 5'-phosphosulfate + ATP = 3'-phosphoadenylyl sulfate + ADP + H(+) [RHEA:24152]
